Cholesterol biosynthesis pathway
Organism: Rattus norvegicus. WikiPathways WP197.
This pathway was inferred from Homo sapiens pathway WP197.gpml (WP197_r141096) with a 87.0% conversion rate.
Classified as: cholesterol biosynthetic pathway

Cholesterol is a waxy steroid metabolite found in the cell membranes and transported in the blood plasma of all animals. It is an essential structural component of mammalian cell membranes, where it is required to establish proper membrane permeability and fluidity. In addition, cholesterol is an important component for the manufacture of bile acids, steroid hormones, and several fat-soluble vitamins. Cholesterol is the principal sterol synthesized by animals, but small quantities are synthesized in other eukaryotes, such as plants and fungi. It is almost completely absent among prokaryotes, which include bacteria.

Source: Wikipedia

Proteins on this pathway have targeted assays available via the CPTAC Assay Portal

Interactions:
- [Fatty acid beta-oxidation] leads to Acetyl-CoA
- Acetyl-CoA is converted to HMG-CoA (catalysed by Hmgcs1)
- HMG-CoA is converted to Mevalonic acid (catalysed by Hmgcr)
- Mevalonic acid is converted to Mevalonic acid-5P (catalysed by Mvk)
- Mevalonic acid-5P is converted to Mevalonic acid 5-pyrophosphate (catalysed by Pmvk)
- Mevalonic acid 5-pyrophosphate is converted to isopentenyl pyrophosphate (catalysed by Mvd)
- Dimethylallyl pyrophosphate <=> isopentenyl pyrophosphate (catalysed by Idi1)
- Dimethylallyl pyrophosphate + isopentenyl pyrophosphate is converted to Geranyl-PP (catalysed by FDPS)
- Geranyl-PP + isopentenyl pyrophosphate is converted to Farnesyl pyrophosphate (catalysed by FDPS)
- Farnesyl pyrophosphate is converted to Squalene (catalysed by Fdft1)
- Squalene is converted to (S)-2,3-Epoxysqualene (catalysed by Sqle)
- (S)-2,3-Epoxysqualene is converted to Lanosterin (catalysed by Lss (Spatc1l))
- Lanosterin is converted to Lathosterol (catalysed by (Nsdhl, Msmo1, CYP51A1); dashed line)
- Lathosterol is converted to 7-Dehydrocholesterol (catalysed by Sc5d)
- 7-Dehydrocholesterol is converted to Cholesterol (catalysed by Dhcr7)

Genes and proteins (15): Nsdhl, Fdps, Hmgcs1, Msmo1, Sqle, Idi1, Mvd, Cyp51, Hmgcr, Dhcr7, Pmvk, Sc5d, Fdft1, Spatc1l, Mvk

Metabolites: (S)-2,3-Epoxysqualene (CHEBI:15441), Mevalonic acid (CAS 150-97-0), Farnesyl pyrophosphate (CAS 13058-04-3), Lathosterol (CAS 80-99-9), Lanosterin (CAS 79-63-0), Mevalonic acid 5-pyrophosphate (CAS 1492-08-6), 7-Dehydrocholesterol (CAS 434-16-2), isopentenyl pyrophosphate (CAS 358-71-4), HMG-CoA (HMDB0001375), Geranyl-PP (CAS 6699-20-3), Cholesterol (CAS 57-88-5), Mevalonic acid-5P (CAS 73566-35-5), Squalene (CAS 111-02-4), Acetyl-CoA (CAS 72-89-9), Dimethylallyl pyrophosphate (CAS 358-72-5)

Linked pathways: Fatty acid beta-oxidation
Notes on components:
- Nsdhl: NAD(P) dependent steroid dehydrogenase-like
References:
- Porter FD (2002) Malformation syndromes due to inborn errors of cholesterol synthesis. J Clin Invest. PMID 12235098